Type IVB secretion/DNA transfer system in Psychroserpens ponticola MSW6

Genome GCF_023556315.2 (Bacteroidota); 1 of 7 orthologous groups present.

- DotG, Type IVB secretion/DNA transfer system protein DotG/IcmE, contains pentapeptide repeats (COG1357): MUN68_RS04830 (WP_249995530.1, 190 aa), MUN68_RS08990 (WP_272792458.1, 193 aa)
Not found in this genome: DotC (COG6034), DotD (COG6035), DotE (COG6036), DotF (COG6037), DotH (COG6038), DotN (COG6039)
